CASP3: predicted functional interactions
Reactome functional interaction network. Organism: Homo sapiens.

CASP3 has a predicted functional interaction (classifier score) with AKT1 (0.94), AKT3 (0.93), ARHGDIA (0.91), BAX (0.92), BECN1 (0.90), BID (0.91), BIRC7 (0.91), CALB1 (0.91), CRYAB (0.91), CTNNB1 (0.92), HSPD1 (0.93), MAPK8 (0.91), TP53 (0.92), YWHAE (0.91).